Organism: Enterovibrio norvegicus FF-454. Proteins placed by automatic annotation (unreviewed entries).

Sub-pathway: UDP-alpha-D-glucuronate from UDP-alpha-D-glucose
Step 1 of 1: UDP-glucose 6-dehydrogenase (EC 1.1.1.22). Genes: A1OK_01940 (A0A1E5BZZ4), A1OK_14045 (A0A1E5C1L7)
  UDP-alpha-D-glucose + 2 NAD(+) + H2O = UDP-alpha-D-glucuronate + 2 NADH + 3 H(+) [RHEA:23596]

Pathway: UDP-alpha-D-glucuronate biosynthesis (nucleotide-sugar biosynthesis) in Enterovibrio norvegicus FF-454.
